# Secondary metabolism > phenolics > flavonoid biosynthesis > dihydroflavonols > flavonoid 3'-hydroxylase

Organism: Spirodela polyrhiza
Source: MapMan bin assignment (PLAZA 5.0)

Genes assigned to this bin (3):
- Spipo2G0086600
- Spipo2G0086700
- Spipo0G0155000

Identifier: 9.2.2.5.1
Parent bin: Secondary metabolism > phenolics > flavonoid biosynthesis > dihydroflavonols
